Organism: Streptomyces davaonensis JCM 4913. Proteins placed by automatic annotation (unreviewed entries).

Sub-pathway: FAD from FMN
Step 1 of 1: FAD synthase (EC 2.7.7.2); riboflavin kinase (EC 2.7.1.26). Genes: ribC1 (BN159_2715, K4R340)
  FMN + ATP + H(+) = FAD + diphosphate [RHEA:17237]
  riboflavin + ATP = FMN + ADP + H(+) [RHEA:14357]

Pathway: FAD biosynthesis (cofactor biosynthesis) in Streptomyces davaonensis JCM 4913.
